A KEGG organism pathway
Organism: Gluconobacter thailandicus (Prokaryotes > Bacteria > Alphaproteobacteria > Gluconobacter)
The steps and any description are KEGG's general ones. This genome's genes are matched to them by orthology.

[Reaction sequence 1 (genes listed for only part of it)]
(1) GTP => 2,5-Diamino-6-(5-phospho-D-ribosylamino)pyrimidin-4(3H)-one. GTP + 4 H2O <=> Formate + 2,5-Diamino-6-(5-phospho-D-ribosylamino)pyrimidin-4(3H)-one + 2 Orthophosphate (R00425, EC 3.5.4.25). Catalysed by 3,4-dihydroxy 2-butanone 4-phosphate synthase / GTP cyclohydrolase II: ribB (FXF46_05305).
(2) 2,5-Diamino-6-(5-phospho-D-ribosylamino)pyrimidin-4(3H)-one => 5-Amino-6-(5'-phosphoribosylamino)uracil. 2,5-Diamino-6-(5-phospho-D-ribosylamino)pyrimidin-4(3H)-one + H2O <=> 5-Amino-6-(5'-phosphoribosylamino)uracil + Ammonia (R03459, EC 3.5.4.26). Catalysed by diaminohydroxyphosphoribosylaminopyrimidine deaminase / 5-amino-6-(5-phosphoribosylamino)uracil reductase: ribD (FXF46_05295).
(3) 5-Amino-6-(5'-phosphoribosylamino)uracil => 5-Amino-6-(5'-phospho-D-ribitylamino)uracil. 5-Amino-6-(5'-phospho-D-ribitylamino)uracil + NADP+ <=> 5-Amino-6-(5'-phosphoribosylamino)uracil + NADPH + H+ (R03458, EC 1.1.1.193). Catalysed by diaminohydroxyphosphoribosylaminopyrimidine deaminase / 5-amino-6-(5-phosphoribosylamino)uracil reductase: ribD.
(4) 5-Amino-6-(5'-phospho-D-ribitylamino)uracil => 5-Amino-6-(1-D-ribitylamino)uracil. Reaction R07280. No gene is listed for this step.
(5) New starting compound: D-Ribulose 5-phosphate => L-3,4-Dihydroxybutan-2-one 4-phosphate. D-Ribulose 5-phosphate <=> L-3,4-Dihydroxybutan-2-one 4-phosphate + Formate (R07281, EC 4.1.99.12). Catalysed by 3,4-dihydroxy 2-butanone 4-phosphate synthase / GTP cyclohydrolase II: ribB.
(6) 5-Amino-6-(1-D-ribitylamino)uracil + L-3,4-Dihydroxybutan-2-one 4-phosphate => 6,7-Dimethyl-8-(D-ribityl)lumazine. 5-Amino-6-(1-D-ribitylamino)uracil + L-3,4-Dihydroxybutan-2-one 4-phosphate <=> 6,7-Dimethyl-8-(D-ribityl)lumazine + 2 H2O + Orthophosphate (R04457, EC 2.5.1.78). Catalysed by 6,7-dimethyl-8-ribityllumazine synthase: FXF46_05310.
(7) 6,7-Dimethyl-8-(D-ribityl)lumazine => Riboflavin. 2 6,7-Dimethyl-8-(D-ribityl)lumazine <=> Riboflavin + 5-Amino-6-(1-D-ribitylamino)uracil (R00066, EC 2.5.1.9). Catalysed by riboflavin synthase: FXF46_05300.
(8) Riboflavin => FMN. ATP + Riboflavin <=> ADP + FMN (R00549, EC 2.7.1.26). Catalysed by riboflavin kinase / FMN adenylyltransferase: FXF46_06570.
(9) FMN => FAD. ATP + FMN <=> Diphosphate + FAD (R00161, EC 2.7.7.2). Catalysed by riboflavin kinase / FMN adenylyltransferase: FXF46_06570.

[Further reactions]
- FMN => Riboflavin. FMN + H2O <=> Riboflavin + Orthophosphate (R00548, EC 3.1.3.2). Catalysed by 4-phytase / acid phosphatase: FXF46_05795; acid phosphatase (class A): FXF46_08450.
- Reduced FMN => Dimethylbenzimidazole. Reduced FMN + Oxygen <=> Dimethylbenzimidazole + D-Erythrose 4-phosphate + H2O (R09083, EC 1.13.11.79). Catalysed by 5,6-dimethylbenzimidazole synthase: bluB (FXF46_12940).

This pathway is Riboflavin metabolism - Gluconobacter thailandicus.
KEGG pathway gti00740
Class: Metabolism > Metabolism of cofactors and vitamins
